MapMan bin: Lipid metabolism > lipid degradation > sphingolipid degradation > glucosylceramidase (GCD)
Species: Chenopodium quinoa
Database: MapMan bin assignment (PLAZA 5.0)
Identifier: 5.7.5.1
Parent bin: Lipid metabolism > lipid degradation > sphingolipid degradation

Genes assigned to this bin (5):
- AUR62040786
- AUR62040892
- LOC110686854 (non-lysosomal glucosylceramidase-like)
- LOC110694513 (non-lysosomal glucosylceramidase-like)
- LOC110696255 (non-lysosomal glucosylceramidase-like)
